# Vesicle trafficking > post-Golgi trafficking > target membrane fusion > membrane fusion complexes > Qb-type SNARE components > Sec20-group component

Organism: Chlamydomonas reinhardtii
Source: MapMan bin assignment (PLAZA 5.0)

Genes assigned to this bin (1):
- CHLRE_02g090650v5 (uncharacterized protein)

Identifier: 22.3.5.1.2.5
Parent bin: Vesicle trafficking > post-Golgi trafficking > target membrane fusion > membrane fusion complexes > Qb-type SNARE components
